Organism: Sphingomonas lenta. Proteins placed by automatic annotation (unreviewed entries).

Member: tRNA (guanine(46)-N(7))-methyltransferase (EC 2.1.1.33). Genes: trmB (CKY28_13485, A0A2A2SCT1)
  guanosine(46) in tRNA + S-adenosyl-L-methionine = N(7)-methylguanosine(46) in tRNA + S-adenosyl-L-homocysteine [RHEA:42708]

Pathway: N(7)-methylguanine-tRNA biosynthesis (trna modification) in Sphingomonas lenta.
